A KEGG organism pathway
Organism: Chelonoidis abingdonii (Abingdon island giant tortoise) (Eukaryotes > Animals > Reptiles > Testudines)
The steps and any description are KEGG's general ones. This genome's genes are matched to them by orthology.

[Interactions and regulation (reference wiring, genes placed by orthology)]
The complex of NOTCH3 + JAG1/116835260 [JAG1] induces expression of CCND1.
APLN/APELA activates APLNR/116817869 [APLNR].
APLN/APELA represses expression of TGFBR1 and SERPINE1.
APLNR/116817869 [APLNR] binds GNAI2 group (GNAI2, GNAI3, GNAI1, GNB1, GNB2, GNB3, GNB5, GNG2, GNG3, GNG4, GNG5, GNG7, GNG8, GNG10, GNG12, GNG13, GNGT2, 116827637 [GNG11], 116817748 [GNG12]), GNB1 group (GNB1, GNB2, GNB3, GNB5, GNG2, GNG3, GNG4, GNG5, GNG7, GNG8, GNG10, GNG12, GNG13, GNGT2, 116830805 [GNAQ], 116827637 [GNG11], 116817748 [GNG12]) and GNA13 group (GNA13, GNB1, GNB2, GNB3, GNB5, GNG2, GNG3, GNG4, GNG5, GNG7, GNG8, GNG10, GNG12, GNG13, GNGT2, 116827637 [GNG11], 116817748 [GNG12]).
APLNR/116817869 [APLNR] indirectly induces expression of PIK3C3/PIK3R4.
GNAI2 group activates PIK3CG/PIK3R5/PIK3R6 and PRKCE.
GNAI2 group inhibits ADCY1 group (ADCY1, ADCY2, ADCY3, ADCY4, ADCY5, ADCY6, ADCY7, ADCY8, ADCY9, ADCY10, 116818152 [ADCY10]).
PRKCE activates HRAS group (HRAS, KRAS, NRAS, RRAS2, RRAS, MRAS, 116840087 [KRAS]), SLC9A1 and MYLK2 group (MYLK2, MYLK3, MYLK4, MYLK, 116834662 [MYLK]).
MYLK2 group activates MYL2/MYL3/MYL4 by phosphorylation.
HRAS group activates RAF1.
RAF1 activates MAP2K1/MAP2K2 by phosphorylation.
MAP2K1/MAP2K2 activates MAPK1 by phosphorylation.
MAPK1 activates RPS6KB1/RPS6KB2 by phosphorylation.
MAPK1 activates SLC9A1.
RPS6KB1/RPS6KB2 activates RPS6.
ADCY1 group activates 3',5'-Cyclic AMP.
3',5'-Cyclic AMP activates PRKACB/116817901 [PKA]/116825420 [PKA].
PRKACB/116817901 [PKA]/116825420 [PKA] activates LIPE by phosphorylation.
PIK3CG/PIK3R5/PIK3R6 acts indirectly on AKT1/AKT2/AKT3 (phosphorylation).
AKT1/AKT2/AKT3 activates NOS1/NOS2/NOS3, MAPK1 and PDE3B by phosphorylation.
AKT1/AKT2/AKT3 indirectly activates MTOR.
NOS1/NOS2/NOS3 activates Nitric oxide.
MTOR activates RPS6KB1/RPS6KB2 by phosphorylation.
MAPK1 activates RPS6KB1/RPS6KB2.
MAPK1 induces expression of EGR1 and JAG1/116835260 [JAG1].
JAG1/116835260 [JAG1] binds NOTCH3.
EGR1 induces expression of SPP1.
PDE3B inhibits 3',5'-Cyclic AMP.
GNB1 group activates PRKAA1 group (PRKAA1, PRKAA2, PRKAB2, PRKAB1, PRKAG2, PRKAG1), HRAS group and PLCB1 group (PLCB1, PLCB4, PLCB2, PLCB3).
PLCB1 group activates D-myo-Inositol 1,4,5-trisphosphate and Diacylglycerol.
Diacylglycerol activates PRKCE.
D-myo-Inositol 1,4,5-trisphosphate activates ITPR1/ITPR2/ITPR3 and RYR2/RYR3.
RYR2/RYR3 activates Calcium cation.
Calcium cation activates CALML4 group (CALML4, CALM1, CALM2, CALML6, CALM3, 116835055 [CALM], 116838844 [CALM]).
CALML4 group activates MYLK2 group and NOS1/NOS2/NOS3.
PRKAA1 group induces expression of PLIN1.
PRKAA1 group indirectly induces expression of PPARGC1A and KLF2.
PRKAA1 group indirectly represses expression of SPHK1/SPHK2.
PPARGC1A induces expression of NRF1 and TFAM.
KLF2 induces expression of NOS1/NOS2/NOS3.
SPHK1/SPHK2 activates Sphingosine 1-phosphate.
PIK3C3/PIK3R4 binds BECN1.
BECN1 activates MAP1LC3A group (MAP1LC3A, MAP1LC3C, MAP1LC3B, 116825774 [MAP1LC], 116836115 [MAP1LC]).
GNA13 group indirectly activates CAMK4/116830148 [CAMK4].
CAMK4/116830148 [CAMK4] inhibits HDAC4/HDAC5 by phosphorylation.
HDAC4/HDAC5 represses expression of MEF2A group (MEF2A, MEF2C, MEF2D, 116836496 [MEF2B]).
MEF2A group induces expression of KLF2.
TGFBR1 activates SMAD2/SMAD3.
SMAD2/SMAD3 binds SMAD4/116832740 [SMAD4].
SERPINE1 inhibits PLAT.
PLAT inhibits Fibrin.
The complex of SMAD4/116832740 [SMAD4] + SMAD2/SMAD3 induces expression of SPHK1/SPHK2, ACTA2 and CCN2/116837947 [CTGF].
The complex of SMAD4/116832740 [SMAD4] + SMAD2/SMAD3 represses expression of CDH1.
AGTR1 activates SERPINE1.

[Genes]
MYLK2 (116816818): myosin light chain kinase 2, skeletal/cardiac muscle isoform X1 [K00907; EC 2.7.11.18]
MYLK3 (116823503): myosin light chain kinase 3 [K00907; EC 2.7.11.18]
MYLK4 (116832025): myosin light chain kinase family member 4 isoform X1 [K00907; EC 2.7.11.18]
116834662: myosin light chain kinase, smooth muscle-like [K00907; EC 2.7.11.18]
MYLK (116834732): myosin light chain kinase, smooth muscle isoform X1 [K00907; EC 2.7.11.18]
PIK3C3 (116819754): phosphatidylinositol 3-kinase catalytic subunit type 3 isoform X1 [K00914; EC 2.7.1.137]
PLAT (116821396): tissue-type plasminogen activator [K01343; EC 3.4.21.68]
CALML4 (116815736): calmodulin-like protein 4 isoform X1 [K02183]
CALM1 (116816893): calmodulin-1 [K02183]
CALM2 (116818183): calmodulin-2 [K02183]
CALML6 (116824639): calmodulin-like protein 6 isoform X1 [K02183]
116835055: calmodulin [K02183]
CALM3 (116835238): calmodulin-3 [K02183]
116838844: calmodulin-1 [K02183]
HRAS (116820748): GTPase HRas [K02833]
RPS6 (116835072): 40S ribosomal protein S6 [K02991]
SERPINE1 (116817068): plasminogen activator inhibitor 1 [K03982]
AGTR1 (116839939): type-1 angiotensin II receptor [K04166]
116817869: apelin receptor [K04174]
APLNR (116827990): apelin receptor [K04174]
116817901: cAMP-dependent protein kinase catalytic subunit alpha-like [K04345; EC 2.7.11.11]
116825420: LOW QUALITY PROTEIN: cAMP-dependent protein kinase catalytic subunit alpha-like [K04345; EC 2.7.11.11]
PRKACB (116835748): cAMP-dependent protein kinase catalytic subunit beta isoform X1 [K04345; EC 2.7.11.11]
116817748: guanine nucleotide-binding protein G(I)/G(S)/G(O) subunit gamma-12-like [K04347]
GNG12 (116819872): guanine nucleotide-binding protein G(I)/G(S)/G(O) subunit gamma-12 [K04347]
RAF1 (116820235): RAF proto-oncogene serine/threonine-protein kinase isoform X1 [K04366; EC 2.7.11.1]
MAP2K1 (116816669): dual specificity mitogen-activated protein kinase kinase 1 isoform X1 [K04368; EC 2.7.12.2]
MAP2K2 (116819019): dual specificity mitogen-activated protein kinase kinase 2 [K04369; EC 2.7.12.2]
MAPK1 (116822806): mitogen-activated protein kinase 1 [K04371; EC 2.7.11.24]
MEF2C (116827399): myocyte-specific enhancer factor 2C isoform X1 [K04454]
AKT1 (116818117): RAC-alpha serine/threonine-protein kinase [K04456; EC 2.7.11.1]
AKT2 (116833862): RAC-beta serine/threonine-protein kinase isoform X1 [K04456; EC 2.7.11.1]
AKT3 (116837011): RAC-gamma serine/threonine-protein kinase isoform X1 [K04456; EC 2.7.11.1]
SMAD2 (116835549): mothers against decapentaplegic homolog 2 isoform X1 [K04500]
SMAD4 (116823287): mothers against decapentaplegic homolog 4 isoform X1 [K04501]
116832740: mothers against decapentaplegic homolog 4 [K04501]
CCND1 (116819583): G1/S-specific cyclin-D1 [K04503]
GNB1 (116824638): guanine nucleotide-binding protein G(I)/G(S)/G(T) subunit beta-1 [K04536]
GNB2 (116814969): guanine nucleotide-binding protein G(I)/G(S)/G(T) subunit beta-2 [K04537]
GNB5 (116823781): guanine nucleotide-binding protein subunit beta-5 [K04539]
GNG3 (116836022): guanine nucleotide-binding protein G(I)/G(S)/G(O) subunit gamma-3 [K04540]
GNG4 (116835081): guanine nucleotide-binding protein G(I)/G(S)/G(O) subunit gamma-4 [K04541]
GNG5 (116835767): guanine nucleotide-binding protein G(I)/G(S)/G(O) subunit gamma-5 [K04542]
GNG7 (116832369): guanine nucleotide-binding protein G(I)/G(S)/G(O) subunit gamma-7 [K04543]
GNG8 (116835261): guanine nucleotide-binding protein G(I)/G(S)/G(O) subunit gamma-8 [K04544]
GNG10 (116823543): guanine nucleotide-binding protein G(I)/G(S)/G(O) subunit gamma-10 [K04545]
116827637: guanine nucleotide-binding protein G(I)/G(S)/G(O) subunit gamma-11 [K04546]
GNG13 (116814797): guanine nucleotide-binding protein G(I)/G(S)/G(O) subunit gamma-13 [K04547]
GNGT2 (116831459): guanine nucleotide-binding protein G(I)/G(S)/G(O) subunit gamma-T2 [K04549]
GNAI2 (116836010): guanine nucleotide-binding protein G(i) subunit alpha-2 [K04630]
GNAI3 (116836173): guanine nucleotide-binding protein G(i) subunit alpha [K04630]
GNAI1 (116837565): guanine nucleotide-binding protein G(i) subunit alpha [K04630]
116830805: guanine nucleotide-binding protein G(q) subunit alpha [K04634]
GNA13 (116822478): guanine nucleotide-binding protein subunit alpha-13 [K04639]
TGFBR1 (142045732): TGF-beta receptor type-1 [K04674; EC 2.7.11.30]
RPS6KB1 (116827410): ribosomal protein S6 kinase beta-1 isoform X1 [K04688; EC 2.7.11.1]
RPS6KB2 (116833425): ribosomal protein S6 kinase beta-2 isoform X1 [K04688; EC 2.7.11.1]
SPHK1 (116832231): sphingosine kinase 1 [K04718; EC 2.7.1.91]
SPHK2 (116832362): sphingosine kinase 2 [K04718; EC 2.7.1.91]
ITPR1 (116827043): inositol 1,4,5-trisphosphate receptor type 1 [K04958]
ITPR2 (116817304): inositol 1,4,5-trisphosphate receptor type 2 [K04959]
ITPR3 (116818020): inositol 1,4,5-trisphosphate receptor type 3 isoform X1 [K04960]
RYR2 (116828184): ryanodine receptor 2 [K04962]
RYR3 (116816028): ryanodine receptor 3 [K04963]
APLN (116820968): LOW QUALITY PROTEIN: apelin [K05225]
CDH1 (116819568): cadherin-1 [K05689]
SLC9A1 (116837951): sodium/hydrogen exchanger 1 [K05742]
116824876: solute carrier family 8 (sodium/calcium exchanger) [K05849]
SLC8A1 (116827141): sodium/calcium exchanger 1 isoform X1 [K05849]
116838819: solute carrier family 8 (sodium/calcium exchanger) [K05849]
SLC8A2 (116838917): solute carrier family 8 (sodium/calcium exchanger) [K05849]
PLCB1 (116834011): 1-phosphatidylinositol 4,5-bisphosphate phosphodiesterase beta-1 isoform X1 [K05858; EC 3.1.4.11]
PLCB4 (116836497): 1-phosphatidylinositol 4,5-bisphosphate phosphodiesterase beta-4 isoform X1 [K05858; EC 3.1.4.11]
PLCB2 (116837811): 1-phosphatidylinositol 4,5-bisphosphate phosphodiesterase beta-2 isoform X1 [K05858; EC 3.1.4.11]
PLCB3 (116838816): 1-phosphatidylinositol 4,5-bisphosphate phosphodiesterase beta-3 isoform X1 [K05858; EC 3.1.4.11]
116830148: calcium/calmodulin-dependent protein kinase type IV-like [K05869; EC 2.7.11.17]
CAMK4 (116834738): calcium/calmodulin-dependent protein kinase type IV isoform X1 [K05869; EC 2.7.11.17]
116835260: protein jagged-2-like [K06052]
JAG1 (116836501): protein jagged-1 [K06052]
SPP1 (116836550): secreted phosphoprotein 1 [K06250]
CCN2 (116836823): CCN family member 2 [K06827]
116837947: CCN family member 2-like [K06827]
LIPE (116818657): hormone-sensitive lipase [K07188; EC 3.1.1.79]
PRKAA1 (116837855): 5'-AMP-activated protein kinase catalytic subunit alpha-1 isoform X1 [K07198; EC 2.7.11.31]
PRKAA2 (116838116): 5'-AMP-activated protein kinase catalytic subunit alpha-2 isoform X1 [K07198; EC 2.7.11.31]
PRKAB2 (116818147): 5'-AMP-activated protein kinase, regulatory beta subunit [K07199]
PRKAB1 (116825800): 5'-AMP-activated protein kinase, regulatory beta subunit [K07199]
PRKAG2 (116823797): 5'-AMP-activated protein kinase, regulatory gamma subunit [K07200]
PRKAG1 (116827776): 5'-AMP-activated protein kinase, regulatory gamma subunit [K07200]
PPARGC1A (116833802): alpha peroxisome proliferator-activated receptor gamma coactivator 1-alpha [K07202]
MTOR (116821919): serine/threonine-protein kinase mTOR isoform X1 [K07203; EC 2.7.11.1]
GNB3 (116837575): guanine nucleotide-binding protein G(I)/G(S)/G(T) subunit beta-3 [K07825]
GNG2 (116816607): guanine nucleotide-binding protein G(I)/G(S)/G(O) subunit gamma-2 [K07826]
KRAS (116830341): GTPase KRas isoform X1 [K07827]
116840087: GTPase HRas-like isoform X1 [K07827]
NRAS (116816930): GTPase NRas [K07828]
RRAS2 (116817231): ras-related protein R-Ras2 [K07830]
RRAS (116818008): ras-related protein R-Ras [K07830]
MRAS (116834018): ras-related protein M-Ras [K07831]
ADCY1 (116834610): adenylate cyclase type 1 isoform X1 [K08041; EC 4.6.1.1]
ADCY2 (116828360): adenylate cyclase type 2 isoform X1 [K08042; EC 4.6.1.1]
ADCY3 (116830876): LOW QUALITY PROTEIN: adenylate cyclase type 3 [K08043; EC 4.6.1.1]
ADCY4 (116839023): adenylate cyclase type 4 [K08044; EC 4.6.1.1]
ADCY5 (116834742): adenylate cyclase type 5 isoform X1 [K08045; EC 4.6.1.1]
ADCY6 (116827794): adenylate cyclase type 6 isoform X1 [K08046; EC 4.6.1.1]
ADCY7 (116826976): adenylate cyclase type 7 isoform X1 [K08047; EC 4.6.1.1]
ADCY8 (116823168): adenylate cyclase type 8 [K08048; EC 4.6.1.1]
ADCY9 (116825535): adenylate cyclase type 9 isoform X1 [K08049; EC 4.6.1.1]
PIK3R4 (116821597): phosphoinositide 3-kinase regulatory subunit 4 [K08333; EC 2.7.11.1]
BECN1 (116820352): beclin-1 [K08334]
PLIN1 (116840117): perilipin-1 [K08768]
EGR1 (116828116): early growth response protein 1 [K09203]
MEF2A (116826367): myocyte-specific enhancer factor 2A isoform X1 [K09260]
116836496: myocyte-specific enhancer factor 2B-like isoform X1 [K09261]
MEF2D (116831817): myocyte-specific enhancer factor 2D isoform X1 [K09262]
MYL2 (116836760): myosin regulatory light chain 2, ventricular/cardiac muscle isoform [K10351]
MAP1LC3A (116818611): microtubule-associated proteins 1A/1B light chain 3A [K10435]
MAP1LC3C (116819396): microtubule-associated proteins 1A/1B light chain 3C [K10435]
116825774: microtubule-associated proteins 1A/1B light chain 3C-like [K10435]
MAP1LC3B (116832788): microtubule-associated proteins 1A/1B light chain 3B [K10435]
116836115: microtubule-associated proteins 1A/1B light chain 3C-like [K10435]
116818152: adenylate cyclase type 10-like [K11265; EC 4.6.1.1]
ADCY10 (116839866): adenylate cyclase type 10 [K11265; EC 4.6.1.1]
HDAC4 (116819466): histone deacetylase 4 isoform X1 [K11406; EC 3.5.1.98]
HDAC5 (116831488): histone deacetylase 5 isoform X1 [K11406; EC 3.5.1.98]
TFAM (116816560): transcription factor A, mitochondrial [K11830]
NRF1 (116825172): nuclear respiratory factor 1 [K11831]
ACTA2 (116818984): actin, aortic smooth muscle [K12313]
MYL3 (116823959): myosin light chain 3 [K12749]
MYL4 (116831364): myosin light chain 4 [K12750]
NOS1 (116836436): nitric oxide synthase, brain [K13240; EC 1.14.13.39]
NOS2 (116824205): nitric oxide synthase, inducible [K13241; EC 1.14.13.39]
NOS3 (116834210): nitric oxide synthase 3 [K13242; EC 1.14.13.39]
PDE3B (116829044): cGMP-inhibited 3',5'-cyclic phosphodiesterase B [K13296; EC 3.1.4.17]
KLF2 (116823145): Krueppel-like factor 2 [K17845]
PRKCE (116815013): protein kinase C epsilon type isoform X1 [K18050; EC 2.7.11.13]
NOTCH3 (116822695): Notch 3 [K20995]
PIK3CG (116822057): phosphatidylinositol 4,5-bisphosphate 3-kinase catalytic subunit gamma isoform isoform X1 [K21289; EC 2.7.1.153]
PIK3R5 (116837350): phosphoinositide 3-kinase regulatory subunit 5 [K21290]
PIK3R6 (116837351): phosphoinositide 3-kinase regulatory subunit 6 isoform X1 [K21290]
SMAD3 (116815741): mothers against decapentaplegic homolog 3 [K23605]
APELA (116829806): apelin receptor early endogenous ligand [K25355]

This pathway is Apelin signaling pathway - Chelonoidis abingdonii (Abingdon island giant tortoise).
KEGG pathway cabi04371
Class: Environmental Information Processing > Signal transduction
